One subsystem of EMBL GEMs Rhodococcus triatomae DSM 44892, a genome-scale metabolic model of Rhodococcus triatomae DSM 44892: 5 reactions and 9 genes.
The model file names no subsystems; reactions are grouped by the subsystem or pathway that their identifiers have in BiGG, VMH, KEGG or MetaCyc, so a group may be only a fragment of its pathway.

1. Glutaminase, EC 6.3.5.5
   L-Glutamine + H2O → L-Glutamate + Ammonium  (cytosol)
   Genes: WP_072736004.1 or WP_072738298.1 or WP_072738636.1

2. Glutamate Decarboxylase, EC 4.1.1.15
   L-Glutamate + H+ → 4-Aminobutanoate + CO2  (cytosol)
   Genes: WP_072739389.1

3. Glutamate dehydrogenase  NAD, EC 1.4.1.4
   L-Glutamate + H2O + NAD+ → 2-Oxoglutarate + H+ + NADH + Ammonium  (cytosol)
   Genes: WP_083342891.1 or WP_083343049.1

4. Glutamate dehydrogenase (NADP), EC 1.4.1.4
   L-Glutamate + H2O + NADP+ ⇌ 2-Oxoglutarate + H+ + NADPH + Ammonium  (cytosol)
   Genes: WP_083342914.1 or WP_083343049.1

5. Glutamate synthase (NADPH), EC 1.4.1.13
   2-Oxoglutarate + L-Glutamine + H+ + NADPH → 2 L-Glutamate + NADP+  (cytosol)
   Genes: WP_072737523.1 and WP_072737524.1

Subsystem: Glutamate metabolism